Organism: Companilactobacillus nuruki. Proteins placed by automatic annotation (unreviewed entries).

Sub-pathway: carbamoyl phosphate from bicarbonate
Step 1 of 1: carbamoyl-phosphate synthase (glutamine-hydrolyzing) (EC 6.3.5.5). Genes: carA (CBP76_02250, A0A2N7AW53)
  hydrogencarbonate + L-glutamine + 2 ATP + H2O = carbamoyl phosphate + L-glutamate + 2 ADP + phosphate + 2 H(+) [RHEA:18633]
  L-glutamine + H2O = L-glutamate + NH4(+) [RHEA:15889]
Step 1 of 1: carbamoyl-phosphate synthase (glutamine-hydrolyzing) (EC 6.3.5.5); carbamoyl-phosphate synthase (ammonia) (EC 6.3.4.16). Genes: carB (CBP76_02245, A0A2N7AW79)
  hydrogencarbonate + L-glutamine + 2 ATP + H2O = carbamoyl phosphate + L-glutamate + 2 ADP + phosphate + 2 H(+) [RHEA:18633]
  hydrogencarbonate + NH4(+) + 2 ATP = carbamoyl phosphate + 2 ADP + phosphate + 2 H(+) [RHEA:18029]

Sub-pathway: L-arginine from L-ornithine and carbamoyl phosphate
Step 2 of 3: argininosuccinate synthase (EC 6.3.4.5). Genes: argG (CBP76_11990, A0A2N7ARG8)
  L-citrulline + L-aspartate + ATP = 2-(N(omega)-L-arginino)succinate + AMP + diphosphate + H(+) [RHEA:10932]
Step 3 of 3: argininosuccinate lyase (EC 4.3.2.1). Genes: argH (CBP76_11985, A0A2N7ARI1)
  2-(N(omega)-L-arginino)succinate = fumarate + L-arginine [RHEA:24020]

Pathway: L-arginine biosynthesis (amino-acid biosynthesis) in Companilactobacillus nuruki.
